Methylamine degradation in [Actinomadura] parvosata subsp. kistnae

Class: One-carbon metabolism. Proteins placed by automatic annotation (unreviewed entries).

Other members. Genes: BKM31_27835 (A0A1V0A3N8)
